Organism: Mus musculus (translated from human by orthology)

Regulation collected from pathway and interaction resources:
1. Cdx2 (Homeobox protein CDX-2) induces transcription of [this gene product] [ExTRI, NTNU.Curated; PMID 24348910]
2. Ets2 (Protein C-ets-2) induces transcription of [this gene product] [ExTRI, NTNU.Curated; PMID 24348910]
3. Jun (Transcription factor Jun) induces transcription of [this gene product] [ExTRI, NTNU.Curated; PMID 24348910]
4. Binding partners, no direction known: Irf3 [KEGG]; Irf7 [KEGG]; Nfkb1 [KEGG]

Target: Ifne
Identifier: Q80ZF2
Protein name: Interferon epsilon